# Lipid metabolism > glycerolipid biosynthesis > phosphatidate > endoplasmic reticulum phosphatidate biosynthesis > glycerol-3-phosphate acyltransferase (GPAT9)

Organism: Chlamydomonas reinhardtii
Source: MapMan bin assignment (PLAZA 5.0)

Genes assigned to this bin (1):
- CHLRE_06g273250v5 (glycerol acyltransferase family protein)

Identifier: 5.2.1.2.3
Parent bin: Lipid metabolism > glycerolipid biosynthesis > phosphatidate > endoplasmic reticulum phosphatidate biosynthesis
